A KEGG organism pathway
Organism: Micromonospora craniellae (Prokaryotes > Bacteria > Actinomycetota > Micromonospora)
Projected from a reference pathway through KEGG orthologs, so not all of it need apply to this organism.

## Reaction sequence 1 (genes listed for only part of it)
(1) Pyruvate => (R)-2-Methylmalate. Reaction R07399. No gene is listed for this step.
(2) (R)-2-Methylmalate <=> 2-Methylmaleate. (R)-2-Methylmalate <=> 2-Methylmaleate + H2O (R03896, EC 4.2.1.35). Catalysed by 3-isopropylmalate/(R)-2-methylmalate dehydratase large subunit: leuC (ID554_05285); 3-isopropylmalate/(R)-2-methylmalate dehydratase small subunit: leuD (ID554_05280).
(3) 2-Methylmaleate <=> D-erythro-3-Methylmalate. 2-Methylmaleate + H2O <=> D-erythro-3-Methylmalate (R03898, EC 4.2.1.35). Catalysed by 3-isopropylmalate/(R)-2-methylmalate dehydratase large subunit: leuC; 3-isopropylmalate/(R)-2-methylmalate dehydratase small subunit: leuD.
(4) D-erythro-3-Methylmalate <=> 2-Oxobutanoate. 2-Oxobutanoate + CO2 + NADH + H+ <=> D-erythro-3-Methylmalate + NAD+ (R00994, EC 1.1.1.85). Catalysed by 3-isopropylmalate dehydrogenase: ID554_05425.

## Further reactions
  Pyruvate => Parapyruvate. Parapyruvate <=> 2 Pyruvate (R00008, EC 4.1.3.17). Catalysed by 4-hydroxy-4-methyl-2-oxoglutarate aldolase: ID554_25145.
  Pyruvate => (S)-2-Acetolactate. (S)-2-Acetolactate + CO2 <=> 2 Pyruvate (R00226, EC 2.2.1.6). Catalysed by acetolactate synthase I/II/III large subunit: ID554_05455, ID554_28825, ID554_00310, ID554_30950; acetolactate synthase I/III small subunit: ilvN (ID554_05450).
  Itaconate <=> Itaconyl-CoA. ATP + Itaconate + CoA <=> ADP + Orthophosphate + Itaconyl-CoA (R02404, EC 6.2.1.5). Catalysed by succinyl-CoA synthetase alpha subunit: sucD (ID554_19700); succinyl-CoA synthetase beta subunit: sucC (ID554_19695).
  (3S)-Citramalyl-CoA <=> Itaconyl-CoA. (3S)-Citramalyl-CoA <=> Itaconyl-CoA + H2O (R02491, EC 4.2.1.56). Catalysed by itaconyl-CoA hydratase: ID554_06815.

Name of this pathway: C5-Branched dibasic acid metabolism - Micromonospora craniellae
KEGG pathway mcra00660
Class: Metabolism > Carbohydrate metabolism
